Triacylglycerol biosynthesis in Mycolicibacterium mucogenicum DSM 44124

Class: Glycerolipid metabolism. Proteins placed by automatic annotation (unreviewed entries).

Member: diacylglycerol O-acyltransferase (EC 2.3.1.20). Genes: C1S78_028895 (A0A8E4W2N4), C1S78_000995 (A0A8H2J8B0), C1S78_000975 (A0A8H2J9B3), C1S78_009395 (A0A8H2JAY3), C1S78_011130 (A0A8H2JCS5), C1S78_017045 (A0A8H2JDM4), C1S78_016135 (A0A8H2JDN0), C1S78_014985 (A0A8H2JEX1), C1S78_027340 (A0A8H2JGP9), C1S78_020290 (A0A8H2JGQ9), C1S78_009995 (A0A8H2JJI2), C1S78_003935 (A0A8H2PEP9), C1S78_007765 (A0A8H2PGH9), C1S78_025275 (A0A8H2PIY1), C1S78_025440 (A0A8H2PIZ0)
  an acyl-CoA + a 1,2-diacyl-sn-glycerol = a triacyl-sn-glycerol + CoA [RHEA:10868]
